Organism: Saccharum spontaneum
Source: MapMan bin assignment (PLAZA 5.0)

Genes assigned to this bin (9):
Sspon.04G0001050-2B, Sspon.04G0001050-3C, Sspon.02G0043430-2D, Sspon.02G0043430-1B, Sspon.08G0010180-3C, Sspon.02G0046130-1C, Sspon.04G0001050-1P, Sspon.08G0010180-1A, Sspon.08G0010180-4D

MapMan bin: Chromatin organisation > post-translational histone modification > histone lysine methylation > JmjC group histone demethylase activities > histone demethylase (PKDM7)
Identifier: 12.3.3.8.4
Parent bin: Chromatin organisation > post-translational histone modification > histone lysine methylation > JmjC group histone demethylase activities
